Pathway: Folate biosynthesis - Alnus glutinosa (common alder)
KEGG pathway aglu00790
Organism: Alnus glutinosa (common alder) (Eukaryotes > Plants > Eudicots > Birch family)
Projected from a reference pathway through KEGG orthologs, so not all of it need apply to this organism.
Class: Metabolism > Metabolism of cofactors and vitamins

Tetrahydrofolate biosynthesis, GTP => THF (module M00126, complete in this genome):
(1) GTP => Formamidopyrimidine nucleoside triphosphate. GTP + H2O <=> Formamidopyrimidine nucleoside triphosphate (R00428, EC 3.5.4.16). Catalysed by GTP cyclohydrolase IA: 133879679.
(2) Formamidopyrimidine nucleoside triphosphate => 2,5-Diaminopyrimidine nucleoside triphosphate. Formamidopyrimidine nucleoside triphosphate + H2O <=> 2,5-Diaminopyrimidine nucleoside triphosphate + Formate (R05046, EC 3.5.4.16). Catalysed by GTP cyclohydrolase IA: 133879679.
(3) 2,5-Diaminopyrimidine nucleoside triphosphate <=> 2,5-Diamino-6-(5'-triphosphoryl-3',4'-trihydroxy-2'-oxopentyl)-amino-4-oxopyrimidine (R05048, EC 3.5.4.16). Catalysed by GTP cyclohydrolase IA: 133879679.
(4) 2,5-Diamino-6-(5'-triphosphoryl-3',4'-trihydroxy-2'-oxopentyl)-amino-4-oxopyrimidine => 7,8-Dihydroneopterin 3'-triphosphate. 7,8-Dihydroneopterin 3'-triphosphate + H2O <=> 2,5-Diamino-6-(5'-triphosphoryl-3',4'-trihydroxy-2'-oxopentyl)-amino-4-oxopyrimidine (R04639, EC 3.5.4.16). Catalysed by GTP cyclohydrolase IA: 133879679.
(5) 7,8-Dihydroneopterin 3'-triphosphate => Dihydroneopterin phosphate. Reaction R04638. No gene is listed for this step.
(6) Dihydroneopterin phosphate => 7,8-Dihydroneopterin. Reaction R04621. No gene is listed for this step.
* Alternative to steps 5-6: 7,8-Dihydroneopterin 3'-triphosphate => 7,8-Dihydroneopterin. 7,8-Dihydroneopterin 3'-triphosphate + 3 H2O <=> 7,8-Dihydroneopterin + 3 Orthophosphate (R04620, EC 3.1.3.1). Catalysed by alkaline phosphatase D: 133872043.
(7) 7,8-Dihydroneopterin => 6-(Hydroxymethyl)-7,8-dihydropterin. 7,8-Dihydroneopterin <=> Glycolaldehyde + 6-(Hydroxymethyl)-7,8-dihydropterin (R03504, EC 4.1.2.25). Catalysed by 7,8-dihydroneopterin aldolase/epimerase/oxygenase: 133872238.
(8) 6-(Hydroxymethyl)-7,8-dihydropterin => 6-Hydroxymethyl-7,8-dihydropterin diphosphate. ATP + 6-(Hydroxymethyl)-7,8-dihydropterin <=> AMP + 6-Hydroxymethyl-7,8-dihydropterin diphosphate (R03503, EC 2.7.6.3). Catalysed by 2-amino-4-hydroxy-6-hydroxymethyldihydropteridine diphosphokinase / dihydropteroate synthase: 133869749.
(9) From the product of step 7: 6-(Hydroxymethyl)-7,8-dihydropterin => Dihydropteroate. 6-(Hydroxymethyl)-7,8-dihydropterin + 4-Aminobenzoate <=> Dihydropteroate + H2O (R03066, EC 2.5.1.15). Catalysed by 2-amino-4-hydroxy-6-hydroxymethyldihydropteridine diphosphokinase / dihydropteroate synthase: 133869749.
(10) From the product of step 8: 6-Hydroxymethyl-7,8-dihydropterin diphosphate => Dihydropteroate. 6-Hydroxymethyl-7,8-dihydropterin diphosphate + 4-Aminobenzoate <=> Diphosphate + Dihydropteroate (R03067, EC 2.5.1.15). Catalysed by 2-amino-4-hydroxy-6-hydroxymethyldihydropteridine diphosphokinase / dihydropteroate synthase: 133869749.
(11) Dihydropteroate => Dihydrofolate. ATP + Dihydropteroate + L-Glutamate <=> ADP + Orthophosphate + Dihydrofolate (R02237, EC 6.3.2.12, 6.3.2.17). Catalysed by folylpolyglutamate synthase: 133863905, 133873819; dihydrofolate synthase: 133857881.
(12) Dihydrofolate <=> Tetrahydrofolate. Tetrahydrofolate + NAD+ <=> Dihydrofolate + NADH + H+ (R00936, EC 1.5.1.3). Catalysed by dihydrofolate reductase / thymidylate synthase: 133872031, 133882221. Alternatively: Tetrahydrofolate + NADP+ <=> Dihydrofolate + NADPH + H+ (R00939, EC 1.5.1.3). Catalysed by dihydrofolate reductase / thymidylate synthase: 133872031, 133882221.

Molybdenum cofactor biosynthesis, GTP => molybdenum cofactor (module M00880, complete in this genome):
(1) GTP => (8S)-3',8-Cyclo-7,8-dihydroguanosine 5'-triphosphate. GTP + S-Adenosyl-L-methionine + Reduced acceptor <=> (8S)-3',8-Cyclo-7,8-dihydroguanosine 5'-triphosphate + 5'-Deoxyadenosine + L-Methionine + Acceptor (R09394, EC 4.1.99.22). Catalysed by GTP 3',8-cyclase: 133880154.
(2) (8S)-3',8-Cyclo-7,8-dihydroguanosine 5'-triphosphate => Precursor Z. (8S)-3',8-Cyclo-7,8-dihydroguanosine 5'-triphosphate + H2O <=> Precursor Z + Diphosphate (R11372, EC 4.6.1.17). Catalysed by cyclic pyranopterin monophosphate synthase: 133864331.
(3) Precursor Z => Molybdopterin. Precursor Z + 2 Thiocarboxy-[sulfur-carrier protein] <=> Molybdopterin + 2 Sulfur-carrier protein (R09395, EC 2.8.1.12). Catalysed by molybdopterin synthase catalytic subunit: 133878375.
(4) Molybdopterin => Adenylated molybdopterin. ATP + Molybdopterin <=> Diphosphate + Adenylated molybdopterin (R09726, EC 2.7.7.75). Catalysed by gephyrin: 133877427.
(5) Adenylated molybdopterin => Molybdoenzyme molybdenum cofactor. Adenylated molybdopterin + Molybdate <=> Molybdoenzyme molybdenum cofactor + AMP + H2O (R09735, EC 2.10.1.1). Catalysed by gephyrin: 133877427.

Further reactions:
* GTP => 2,5-Diamino-6-(5-phospho-D-ribosylamino)pyrimidin-4(3H)-one. GTP + 4 H2O <=> Formate + 2,5-Diamino-6-(5-phospho-D-ribosylamino)pyrimidin-4(3H)-one + 2 Orthophosphate (R00425, EC 3.5.4.25). Catalysed by 3,4-dihydroxy 2-butanone 4-phosphate synthase / GTP cyclohydrolase II: 133858065, 133876674, 133881668.
* 7,8-Dihydroneopterin => 7,8-Dihydroxanthopterin. 7,8-Dihydroneopterin + Oxygen <=> 7,8-Dihydroxanthopterin + Formate + Glycolaldehyde (R11037, EC 1.13.11.81). Catalysed by 7,8-dihydroneopterin aldolase/epimerase/oxygenase: 133872238.
* 7,8-Dihydroneopterin <=> 7,8-Dihydromonapterin (R11073, EC 5.1.99.8). Catalysed by 7,8-dihydroneopterin aldolase/epimerase/oxygenase: 133872238.
* Dihydrofolate <=> Folate. Dihydrofolate + NAD+ <=> Folate + NADH + H+ (R02235, EC 1.5.1.3). Catalysed by dihydrofolate reductase / thymidylate synthase: 133872031, 133882221.
* Folate => Tetrahydrofolate. Tetrahydrofolate + 2 NAD+ <=> Folate + 2 NADH + 2 H+ (R00937, EC 1.5.1.3). Catalysed by dihydrofolate reductase / thymidylate synthase: 133872031, 133882221.
* Tetrahydrofolate <=> THF-L-glutamate. ATP + Tetrahydrofolate + L-Glutamate <=> ADP + Orthophosphate + THF-L-glutamate (R00942, EC 6.3.2.17). Catalysed by folylpolyglutamate synthase: 133863905, 133873819.
* Folate => Tetrahydrofolate. Tetrahydrofolate + 2 NADP+ <=> Folate + 2 NADPH + 2 H+ (R00940, EC 1.5.1.3). Catalysed by dihydrofolate reductase / thymidylate synthase: 133872031, 133882221.
* Dihydrofolate <=> Folate. Dihydrofolate + NADP+ <=> Folate + NADPH + H+ (R02236, EC 1.5.1.3). Catalysed by dihydrofolate reductase / thymidylate synthase: 133872031, 133882221.
* 6-Pyruvoyltetrahydropterin => 6-Lactoyl-5,6,7,8-tetrahydropterin. 6-Lactoyl-5,6,7,8-tetrahydropterin + NADP+ <=> 6-Pyruvoyltetrahydropterin + NADPH + H+ (R04285, EC 1.1.1.184). Catalysed by carbonyl reductase 1: 133874648, 133882847.
* 4a-Hydroxytetrahydrobiopterin => Dihydrobiopterin. 4a-Hydroxytetrahydrobiopterin <=> Dihydrobiopterin + H2O (R04734, EC 4.2.1.96). Catalysed by 4a-hydroxytetrahydrobiopterin dehydratase: 133868282, 133870948.
* Sepiapterin => 7,8-Dihydrobiopterin. 7,8-Dihydrobiopterin + NADP+ <=> Sepiapterin + NADPH + H+ (R02975, EC 1.1.1.184). Catalysed by carbonyl reductase 1: 133874648, 133882847.
* Molybdoenzyme molybdenum cofactor => Thio-molybdenum cofactor. Molybdoenzyme molybdenum cofactor + L-Cysteine + Reduced acceptor + H+ <=> Thio-molybdenum cofactor + L-Alanine + H2O + Acceptor (R11583, EC 2.8.1.9). Catalysed by molybdenum cofactor sulfurtransferase: 133874895.
* Chorismate => 4-Amino-4-deoxychorismate. Chorismate + L-Glutamine <=> 4-Amino-4-deoxychorismate + L-Glutamate (R01716, EC 2.6.1.85). Catalysed by para-aminobenzoate synthetase: 133863559.
* 4-Amino-4-deoxychorismate => 4-Aminobenzoate. 4-Amino-4-deoxychorismate <=> 4-Aminobenzoate + Pyruvate (R05553, EC 4.1.3.38). Catalysed by 4-amino-4-deoxychorismate lyase: 133858278, 133875942, 133876417.
* THF-polyglutamate <=> THF-polyglutamate. ATP + THF-polyglutamate(n) + L-Glutamate <=> ADP + Orthophosphate + THF-polyglutamate(n+1) (R04241, EC 6.3.2.17). Catalysed by folylpolyglutamate synthase: 133863905, 133873819.
* THF-polyglutamate => Tetrahydrofolate. THF-polyglutamate + (n-1) H2O <=> Tetrahydrofolate + (n-1) L-Glutamate (R04242, EC 3.4.19.9). Catalysed by gamma-glutamyl hydrolase: 133875110.

Modules complete in this genome:
* Tetrahydrofolate biosynthesis, GTP => THF (M00126)
* Molybdenum cofactor biosynthesis, GTP => molybdenum cofactor (M00880)
